Hydrogen sulfide biosynthesis in Nocardioides daedukensis

Class: Sulfur metabolism. Proteins placed by automatic annotation (unreviewed entries).

Sub-pathway: sulfite from sulfate
Step 1 of 3: sulfate adenylyltransferase (EC 2.7.7.4); adenylyl-sulfate kinase (EC 2.7.1.25). Genes: cysC (BJ980_002369, A0A7Y9S1F8)
  sulfate + ATP + H(+) = adenosine 5'-phosphosulfate + diphosphate [RHEA:18133]
  adenosine 5'-phosphosulfate + ATP = 3'-phosphoadenylyl sulfate + ADP + H(+) [RHEA:24152]
Step 2 of 3: adenylyl-sulfate kinase (EC 2.7.1.25). Genes: BJ980_002745 (A0A7Y9S3E2)
  adenosine 5'-phosphosulfate + ATP = 3'-phosphoadenylyl sulfate + ADP + H(+) [RHEA:24152]
